# Vesicle trafficking > post-Golgi trafficking > vesicle tethering > HOPS/CORVET tethering complexes > CORVET-specific component VPS8

Organism: Allium sativum
Source: MapMan bin assignment (PLAZA 5.0)

Genes assigned to this bin (1):
- Asa8G01643

Identifier: 22.3.4.9.8
Parent bin: Vesicle trafficking > post-Golgi trafficking > vesicle tethering > HOPS/CORVET tethering complexes
